Protein homeostasis > ubiquitin-proteasome system
Zea mays, MapMan bin assignment (MapMan store resource 537)

Identifier: 19.2
Parent bin: Protein homeostasis
Child terms with annotated genes: Protein homeostasis > ubiquitin-proteasome system > N-degron pathways (41); Protein homeostasis > ubiquitin-proteasome system > ubiquitin-fold protein conjugation (623); Protein homeostasis > ubiquitin-proteasome system > ubiquitin-fold protein deconjugation (81); Protein homeostasis > ubiquitin-proteasome system > membrane-associated protein degradation (61); Protein homeostasis > ubiquitin-proteasome system > 26S proteasome (92)

Protein homeostasis > ubiquitin-proteasome system > N-degron pathways (41):
LOC100191278, LOC100191309, LOC100191514, LOC100192707, LOC100192828, LOC100193573, LOC100193596, LOC100194293, LOC100194405, LOC100273042, LOC100273623, LOC100273651, LOC100279208, LOC100280802, LOC100282775, LOC100283081, LOC100283253, LOC100283547, LOC100284123, LOC100284401, LOC100284767, LOC100304385, LOC100383012, LOC100383086, LOC100501070,
LOC100501213, LOC100502253, LOC100857003, LOC101202716, LOC103630307, LOC103633279, LOC103634565, LOC103638745, LOC103640631, LOC103643484, LOC103648171, LOC103649652, LOC109939984, LOC115565779, Zm00001d026574, Zm00001d039699

Protein homeostasis > ubiquitin-proteasome system > ubiquitin-fold protein conjugation (623):
LOC100279838, Zm00001d029395, LOC100381570, LOC103652758, LOC100283782, LOC100280827, LOC100281489, LOC103637047, LOC103650468, LOC541984, LOC103631781, LOC103651059, LOC100282035, Zm00001d022154, LOC103653907, Zm00001d049367, LOC103626692, LOC103630690, LOC100282506, LOC100279936, LOC100282229, LOC100281740, LOC103646011, LOC100170243, LOC100285097,
LOC100285571, LOC100284836, LOC100286223, Zm00001d052367, LOC100304255, LOC103639406, LOC100304088, LOC103652383, LOC103625822, LOC103651287, LOC100278764, LOC100284401, LOC100280549, LOC100194240, LOC103651102, LOC100285033, LOC100191809, LOC100280048, LOC100282870, LOC100280509, LOC103630232, LOC100281470, LOC103626393, LOC100381983, LOC109945325,
LOC100192832, LOC100274527, LOC100191487, LOC100281540, LOC115565779, LOC103637558, LOC103653331, LOC100273075, LOC103639485, LOC100281161, LOC100193576, LOC100192052, LOC100279556, LOC100383284, LOC103627250, LOC100284249, LOC103640570, Zm00001d026557, LOC100284526, Zm00001d009745, LOC103640871, LOC103641501, Zm00001d007587, LOC103639315, LOC103654086,
LOC100194405, Zm00001d007086, LOC100286180, LOC100279967, LOC100501379, LOC103649912, LOC100273191, LOC100194037, Zm00001d009478, LOC100285179, LOC100272547, LOC103650693, LOC100194017, LOC100285415, LOC100277474, Zm00001d002624, LOC113687189, LOC100191714, LOC100284937, LOC100284879, LOC100272434, LOC100170245, LOC103630537, LOC103650561, LOC100274688,
LOC100191305, LOC103635071, LOC100281502, LOC542600, LOC100281133, LOC100192813, LOC100277653, LOC100281993, LOC103646037, LOC103641943, LOC103628322, LOC542169, LOC103642706, LOC100284483, LOC101202705, LOC100281187, LOC103654184, LOC103630579, LOC100282170, LOC100280942, LOC100279559, LOC100273637, LOC103629598, URM1, LOC100281500,
LOC100502346, LOC100194163, LOC103629697, LOC100272559, LOC100282675, LOC100192681, LOC100273820, LOC100191865, LOC100194242, LOC100304332, Zm00001d050701, LOC100278135, Zm00001d019578, LOC100282654, LOC107275242, LOC100382057, LOC100273585, LOC100283413, LOC103647287, LOC100272942, LOC100284488, LOC103650877, LOC100382494, LOC100274332, Zm00001d006500,
LOC100193125, Zm00001d037023, LOC100273813, LOC103628911, LOC100217275, LOC103635893, LOC100282400, LOC100280476, LOC100284284, LOC100280861, LOC100279740, LOC100191921, LOC100284422, LOC100280740, LOC103652419, LOC100381933, LOC103626964, LOC103648421, Zm00001d035278, LOC109943116, LOC100191616, LOC107305680, LOC103654019, LOC541665, LOC103638148,
LOC100282557, LOC103646651, LOC100191442, LOC103648198, LOC103650913, LOC100282249, LOC109941975, LOC100280174, LOC103648149, LOC103628051, LOC100383448, LOC100216618, LOC100283629, LOC100277549, LOC103633744, LOC100383455, LOC100283814, LOC100191157, LOC100282569, LOC100279448, LOC103627577, LOC100382173, Zm00001d018072, LOC100283731, Zm00001d040631,
LOC100279431, LOC100285970, LOC100304207, LOC100194362, LOC103631824, LOC100280826, LOC100384626, LOC100502260, LOC103633333, LOC103651716, LOC100279788, LOC103637246, LOC100217249, LOC100383341, LOC100216999, LOC103635939, LOC103637803, LOC100279782, LOC103641219, LOC103633431, LOC100502487, Zm00001d024743, LOC107326008, LOC100273800, Zm00001d007589,
Zm00001d034445, LOC100280529, LOC100285712, LOC100281562, LOC103626648, LOC100282936, LOC100274562, LOC100382345, LOC100280727, LOC103629867, LOC100193789, Zm00001d036653, LOC103647901, LOC100193974, LOC103640946, LOC103629212, LOC100279832, LOC100381944, LOC100384009, LOC100281105, LOC100193547, Zm00001d037217, LOC100276679, LOC100280896, LOC103653432,
LOC100279869, LOC100501573, LOC100194121, LOC100273409, LOC100383253, Zm00001d046141, LOC100191252, LOC100285755, LOC100193596, LOC100383634, LOC100274267, LOC100192684, LOC103634565, LOC100284144, LOC100384278, LOC103632908, LOC103638198, LOC100279391, LOC101027191, Zm00001d037019, LOC100191292, LOC103629913, LOC100281934, LOC103653643, LOC103638836,
Zm00001d044239, LOC103654927, LOC109940410, LOC103645186, LOC100192054, LOC103632351, Zm00001d035393, LOC100281917, LOC103630958, LOC100192585, LOC103654475, LOC103648178, LOC100191396, LOC100279324, LOC103633528, LOC100282068, LOC100284762, LOC542322, LOC103642284, LOC542170, LOC103655466, LOC100193667, LOC100191568, LOC100284563, LOC100170241,
LOC100286373, LOC100284205, LOC103633134, LOC100384276, LOC100281828, LOC100501539, LOC100285517, LOC103636544, LOC103641925, LOC100281544, LOC100274431, LOC100282790, LOC100279741, LOC100192826, LOC100283571, LOC103641081, LOC100191485, LOC100273449, LOC103628699, LOC103651370, LOC103648484, LOC100280388, LOC100280854, LOC100217255, LOC103644559,
LOC100279328, LOC118473323, LOC100282919, Zm00001d019616, LOC100194220, LOC100281234, LOC100304273, LOC103626372, LOC100383873, LOC100283601, LOC100274494, LOC103632881, LOC100283118, LOC100284044, LOC100193493, LOC103637601, LOC103630329, LOC100501928, LOC100281593, LOC100281635, LOC103637786, LOC100284740, LOC100281455, LOC100282359, LOC100192058,
LOC100281056, LOC100857003, LOC100192737, LOC109943104, LOC100275385, LOC100192928, LOC103627767, LOC100281150, LOC100284415, Zm00001d024560, LOC100279188, LOC103650422, LOC109941568, LOC103627714, LOC103634739, LOC103654076, LOC100382519, LOC103639549, LOC103630821, LOC103639318, LOC100283636, LOC100501431, Zm00001d048683, LOC100284185, LOC101202716,
LOC103654657, Zm00001d003661, LOC103647160, LOC103650460, LOC100279906, LOC100191618, LOC100501153, LOC103633066, LOC103647788, LOC100284922, LOC103638875, LOC100193211, LOC103647870, LOC100283384, LOC100284524, LOC100193248, LOC103645245, LOC100283917, LOC103630485, LOC103629547, LOC100193236, LOC100273438, LOC100281409, LOC100193988, LOC100194314,
LOC100273625, LOC103641176, LOC100283253, LOC103627234, LOC100282735, LOC100194137, LOC103654688, LOC103626898, LOC103654408, LOC100281720, LOC100280571, LOC100278886, LOC100279255, LOC103633177, LOC541975, LOC100381946, LOC100286302, LOC100383936, LOC103637965, LOC100281122, LOC103634486, LOC100217218, LOC100279034, LOC103640000, LOC100280990,
LOC103634508, LOC100192844, LOC103626504, LOC100283559, LOC100279516, LOC100279342, LOC103641784, LOC100192846, Zm00001d024313, LOC100274363, LOC103639617, LOC100217100, LOC103642202, LOC100280299, LOC100381535, LOC100273809, LOC103635349, LOC100280560, LOC103630692, LOC100170244, LOC103641392, LOC103633298, LOC100383370, LOC100216907, LOC103626988,
LOC100281301, LOC100279399, LOC100286280, LOC107521953, LOC107546767, LOC100304262, LOC100280561, LOC100284959, LOC103627470, LOC100282497, LOC100194199, LOC100281612, LOC100272915, LOC100285757, LOC100283712, LOC100283429, LOC100384196, LOC100502486, LOC103632767, LOC103653150, LOC100281075, LOC100193216, LOC100383211, Zm00001d007586, LOC103651070,
LOC100274458, LOC103630940, LOC103627724, LOC103640533, LOC100286356, LOC100192978, LOC100278373, LOC103627315, LOC103636070, LOC103648451, LOC100285689, LOC103639484, LOC103635779, LOC100285413, LOC100272794, LOC103637322, LOC100277211, LOC100382963, LOC100279472, LOC100282548, LOC103636912, LOC100284270, LOC100281615, LOC100286122, LOC100381774,
LOC100285907, LOC100284889, LOC100285680, LOC103644871, LOC100281972, LOC100279774, LOC107403155, LOC100285938, LOC100285216, LOC109939520, LOC100281541, LOC100280750, LOC100501378, LOC100281583, LOC100284442, LOC103642333, LOC103640420, LOC103654420, LOC100285258, LOC103637698, LOC100216604, LOC100384078, Zm00001d046145, LOC103651250, LOC100193231,
LOC100280330, LOC103638844, LOC100281265, LOC100192071, LOC100273252, LOC100272403, LOC103633603, LOC103633130, LOC100193371, LOC103646378, Zm00001d002608, LOC100501644, LOC100191719, LOC100286029, LOC103640726, LOC103643720, Zm00001d005599, LOC100282472, LOC100304346, LOC103639995, LOC103653664, LOC100285333, LOC103641829, LOC103651650, LOC100281338,
LOC100272564, LOC103638392, LOC100280112, LOC103635082, LOC100281830, LOC100383857, LOC109945355, LOC100280415, LOC103639656, LOC103625820, LOC100280725, LOC100279995, LOC103636545, LOC103647645, LOC100285075, LOC100192077, Zm00001d039887, LOC103636244, LOC100194187, LOC100272466, LOC100283106, LOC103643714, LOC100274226, LOC100273652, LOC100192741,
LOC100282389, LOC111347727, LOC103631726, LOC103625986, LOC100304296, LOC100126941, LOC100279362, Zm00001d020031, LOC100191406, LOC100283719, LOC100276421, LOC100384053, LOC100284381, LOC100383858, LOC100192908, LOC100382860, LOC103654740, LOC103631276, Zm00001d040485, Zm00001d021567, LOC100283749, LOC100193856, LOC100283953, LOC103650429, LOC100191553,
Zm00001d016140, LOC100272309, LOC100285090, LOC100274803, LOC103651324, LOC100217158, LOC103650967, LOC100280669, LOC100272712, LOC103654776, LOC100285775, LOC103649729, LOC103653528, LOC100281673, Zm00001d016573, LOC100285742, LOC100280264, LOC109939163, LOC100282914, LOC103635788, LOC100282425, LOC103647191, LOC103639085

Protein homeostasis > ubiquitin-proteasome system > ubiquitin-fold protein deconjugation (81):
LOC100191319 LOC100191376 LOC100192688 LOC100192862 LOC100193497 LOC100193936 LOC100194202 LOC100194235 LOC100194291 LOC100216580 LOC100217258 LOC100272329 LOC100273272 LOC100273709 LOC100274352 LOC100275661 LOC100277781 LOC100278181 LOC100278454 LOC100279494 LOC100279737 LOC100280339 LOC100280713 LOC100280950 LOC100282385
LOC100282393 LOC100282795 LOC100283125 LOC100283126 LOC100283276 LOC100283343 LOC100283457 LOC100283498 LOC100283868 LOC100284472 LOC100284689 LOC100284717 LOC100284877 LOC100285328 LOC100285337 LOC100285430 LOC100304268 LOC100381623 LOC100381748 LOC100382000 LOC100382789 LOC100383306 LOC100383706 LOC100383827 LOC100384307
LOC100856989 LOC103626173 LOC103626998 LOC103628953 LOC103629692 LOC103630847 LOC103633186 LOC103633533 LOC103634170 LOC103634653 LOC103637980 LOC103638427 LOC103641153 LOC103645785 LOC103645851 LOC103646933 LOC103647570 LOC103647934 LOC103650275 LOC103650432 LOC103651156 LOC103651463 LOC103653200 LOC103653253 LOC103654750
LOC103654937 Zm00001d000226 Zm00001d004607 Zm00001d007096 Zm00001d020231 Zm00001d025480

Protein homeostasis > ubiquitin-proteasome system > membrane-associated protein degradation (61):
LOC100282805, LOC100194302, LOC100282935, LOC100282371, LOC100384282, Zm00001d050704, LOC100217258, LOC100217311, LOC100382017, LOC100037763, LOC100283179, LOC100382880, LOC100382771, LOC103633963, LOC100276041, Zm00001d005621, LOC100273080, LOC606470, pco097024a, LOC100283983, LOC100279006, LOC542600, LOC103639061, LOC100304380, LOC100279266,
LOC100274222, LOC100283315, LOC100194136, Zm00001d053606, LOC103653431, LOC100282238, LOC541984, LOC100192818, LOC103633408, LOC100283360, LOC100282762, LOC100282809, LOC100282427, LOC100216964, LOC100193046, LOC103639569, LOC606471, LOC100282176, LOC606472, LOC103645857, LOC103636597, LOC100279295, LOC100191313, LOC100274956, LOC103654835,
LOC103639339, LOC100383383, LOC103651806, Zm00001d040631, LOC100272466, LOC100283106, LOC100272579, LOC100192668, LOC103647901, LOC100278319, LOC100217233

Protein homeostasis > ubiquitin-proteasome system > 26S proteasome (92):
- LOC100037815 (Proteasome subunit alpha type)
- LOC100282158 (uncharacterized LOC100282158)
- LOC100193485 (26S proteasome non-ATPase regulatory subunit 11-like protein)
- Zm00001d009068
- LOC100283395 (26S proteasome non-ATPase regulatory subunit 13 homolog A)
- LOC100283094 (proteasome subunit alpha type 3)
- LOC100282612 (26S proteasome non-ATPase regulatory subunit 6-like protein)
- LOC100283637 (26S proteasome non-ATPase regulatory subunit 4)
- LOC100194311 (uncharacterized LOC100194311)
- LOC100272940 (26S proteasome non-ATPase regulatory subunit 4-like protein)
- Zm00001d013752
- LOC100283485 (uncharacterized LOC100283485)
- LOC100384330 (uncharacterized LOC100384330)
- LOC103642042 (26S proteasome non-ATPase regulatory subunit 1 homolog A)
- LOC103654920 (26S proteasome non-ATPase regulatory subunit 2 homolog A)
- LOC100285986 (proteasome subunit alpha type 3)
- LOC100274112 (uncharacterized LOC100274112)
- LOC100282792 (26S proteasome non-ATPase regulatory subunit 3)
- LOC100217166 (26S proteasome non-ATPase regulatory subunit 14)
- LOC100382103 (uncharacterized LOC100382103)
- LOC100191154 (uncharacterized LOC100191154)
- LOC103627906 (26S proteasome non-ATPase regulatory subunit 12 homolog A)
- LOC100273594 (uncharacterized LOC100273594)
- LOC100282220 (proteasome subunit alpha type 5)
- LOC542160 (26S proteasome regulatory complex ATPase RPT3)
- LOC100216834 (uncharacterized LOC100216834)
- LOC100383475 (proteasome subunit alpha type)
- LOC100272320 (Proteasome subunit beta type)
- LOC100280821 (uncharacterized LOC100280821)
- Zm00001d011021
- LOC100282100 (26S protease regulatory subunit S10B)
- LOC100382784 (uncharacterized LOC100382784)
- LOC100193364 (26S protease regulatory subunit 4 homolog)
- LOC103637497 (E3 ubiquitin-protein ligase CCNB1IP1 homolog)
- Zm00001d017338
- LOC100283546 (proteasome subunit alpha type 5)
- LOC100282706 (proteasome subunit alpha type 1)
- LOC118472287 (26S proteasome non-ATPase regulatory subunit 14 homolog)
- LOC100282303 (26S proteasome non-ATPase regulatory subunit 6)
- LOC100274064 (uncharacterized LOC100274064)
- LOC100272427 (uncharacterized LOC100272427)
- LOC100194052 (uncharacterized LOC100194052)
- LOC100285832 (26S proteasome non-ATPase regulatory subunit 13)
- LOC100192879 (26S proteasome non-ATPase regulatory subunit 8)
- LOC100282470 (26S proteasome non-ATPase regulatory subunit 8)
- LOC100284046 (26S proteasome non-ATPase regulatory subunit 10)
- LOC103655792 (proteasome adapter and scaffold protein ECM29)
- LOC100273032 (26S protease regulatory subunit 8 homolog B)
- Zm00001d019237
- LOC100283656 (uncharacterized LOC100283656)
- LOC100192865 (proteasome subunit beta type)
- LOC100283981 (proteasome subunit beta type 4)
- Zm00001d051211
- Zm00001d022573
- LOC100283005 (uncharacterized LOC100283005)
- LOC100191806 (uncharacterized LOC100191806)
- LOC100382965 (uncharacterized LOC100382965)
- LOC100284700 (uncharacterized LOC100284700)
- LOC100383510 (26S protease regulatory subunit S10B homolog B)
- LOC100274443 (uncharacterized LOC100274443)
- LOC100217088 (uncharacterized LOC100217088)
- LOC100274559 (26S protease regulatory subunit 6A homolog A)
- LOC100193683 (proteasome subunit alpha type)
- LOC100193583 (uncharacterized LOC100193583)
- LOC100272678 (uncharacterized LOC100272678)
- LOC100278713 (uncharacterized LOC100278713)
- Zm00001d040137
- LOC103649975 (26S proteasome non-ATPase regulatory subunit 14 homolog)
- LOC100191224 (proteasome subunit alpha type)
- LOC100382157 (uncharacterized LOC100382157)
- LOC100274928 (uncharacterized LOC100274928)
- LOC100286342 (proteasome subunit beta type 1)
- LOC100279843 (26S protease regulatory subunit 4)
- LOC100383447 (proteasome activator subunit 4)
- LOC100272769 (uncharacterized LOC100272769)
- LOC100282105 (uncharacterized LOC100282105)
- LOC100193140 (proteasome subunit alpha type)
- LOC100276561 (uncharacterized LOC100276561)
- LOC100277604 (uncharacterized LOC100277604)
- LOC103632974 (proteasome subunit beta type-1)
- LOC100217091 (putative proteasome maturation factor UMP1 family protein)
- LOC100193413 (uncharacterized LOC100193413)
- LOC542021 (maize 20S proteasome alpha subunit)
- LOC103655818 (26S proteasome non-ATPase regulatory subunit 14 homolog)
- LOC100273828 (26S proteasome non-ATPase regulatory subunit 13 homolog A)
- LOC100274445 (uncharacterized LOC100274445)
- LOC100191947 (proteasome C9 1)
- LOC103645964 (26S proteasome non-ATPase regulatory subunit 1 homolog A)
- LOC100273945 (26S proteasome regulatory subunit 10B homolog A)
- LOC100276453 (26S proteasome non-ATPase regulatory subunit 7 homolog A)
- LOC100281651 (uncharacterized LOC100281651)
- Zm00001d003567
